One subsystem of EMBL GEMs Hydrogenovibrio crunogenus XCL 2, a genome-scale metabolic model of Hydrogenovibrio crunogenus XCL 2: 24 reactions and 15 genes.
The model file names no subsystems; reactions are grouped by the subsystem or pathway that their identifiers have in BiGG, VMH, KEGG or MetaCyc, so a group may be only a fragment of its pathway.

1. Acetaldehyde reversible transport
   Acetaldehyde [extracellular space] <-> Acetaldehyde [cytosol]
   Genes: none (spontaneous)

2. L alanine reversible transport via proton symport
   L-Alanine [extracellular space] + H+ [extracellular space] <-> L-Alanine [cytosol] + H+ [cytosol]
   Genes: WP_011371443.1

3. Alanine-Sodium symporter
   L-Alanine [extracellular space] + Sodium [extracellular space] -> L-Alanine [cytosol] + Sodium [cytosol]
   Genes: WP_011371443.1

4. L arganine reversible transport via proton symport
   L-Arginine [extracellular space] + H+ [extracellular space] -> L-Arginine [cytosol] + H+ [cytosol]
   Genes: WP_011370488.1 or WP_011371325.1

5. ARGtiDF
   L-Arginine [extracellular space] <-> L-Arginine [cytosol]
   Genes: WP_011370488.1

6. Benzoate transport (diffusion)
   Benzoate [extracellular space] <-> Benzoate [cytosol]
   Genes: none (spontaneous)

7. Choline transport via proton symport
   Choline [extracellular space] + H+ [extracellular space] <-> Choline [cytosol] + H+ [cytosol]
   Genes: WP_011371326.1

8. CO2 transporter via diffusion
   CO2 [extracellular space] <-> CO2 [cytosol]
   Genes: none (spontaneous)

9. Glyceraldehyde facilitated diffusion
   D-Glyceraldehyde [extracellular space] <-> D-Glyceraldehyde [cytosol]

10. Glycine reversible transport via proton symport
   Glycine [extracellular space] + H+ [extracellular space] <-> Glycine [cytosol] + H+ [cytosol]
   Genes: WP_011371443.1

11. Guanine reversible transport via proton symport
   Guanine [extracellular space] + H+ [extracellular space] -> Guanine [cytosol] + H+ [cytosol]
   Genes: WP_011369820.1

12. H2O transport via diffusion
   H2O [extracellular space] <-> H2O [cytosol]
   Genes: none (spontaneous)

13. H2St
   Hydrogen sulfide [extracellular space] <-> Hydrogen sulfide [cytosol]
   Genes: none (spontaneous)

14. Hypoxanthine reversible transport via proton symport
   H+ [extracellular space] + Hypoxanthine [extracellular space] -> H+ [cytosol] + Hypoxanthine [cytosol]
   Genes: WP_011369820.1

15. Hypoxanthine transport
   Hypoxanthine [extracellular space] <-> Hypoxanthine [cytosol]

16. Potassium reversible transport  via proton symport
   H+ [extracellular space] + Potassium [extracellular space] -> H+ [cytosol] + Potassium [cytosol]
   Genes: WP_011369608.1 or WP_011370791.1

17. LYStiDF
   L-Lysine [extracellular space] <-> L-Lysine [cytosol]
   Genes: WP_011370488.1

18. Sodium proton antiporter  HNA is 11
   Sodium [cytosol] + H+ [extracellular space] -> H+ [cytosol] + Sodium [extracellular space]
   Genes: WP_011369481.1 or WP_011369482.1 or WP_011369483.1 or WP_011369484.1 or WP_011369486.1

19. Ammonia reversible transport
   Ammonium [extracellular space] <-> Ammonium [cytosol]
   Genes: WP_011370763.1 (can also be spontaneous)

20. O2 transport  diffusion
   O2 [extracellular space] <-> O2 [cytosol]
   Genes: none (spontaneous)

21. Ornithine transport via diffusion
   Ornithine [extracellular space] <-> Ornithine [cytosol]
   Genes: WP_011370488.1

22. Phosphate reversible transport via symport
   H+ [extracellular space] + Phosphate [extracellular space] <-> H+ [cytosol] + Phosphate [cytosol]
   Genes: WP_011369452.1 or WP_011369964.1

23. Spermidine transport out via proton antiport
   Spermidine [cytosol] + H+ [extracellular space] -> H+ [cytosol] + Spermidine [extracellular space]

24. Xanthosine transport in via proton symport
   H+ [extracellular space] + Xanthosine [extracellular space] <-> H+ [cytosol] + Xanthosine [cytosol]

Genes: WP_011371443.1, WP_011370488.1, WP_011371325.1, WP_011371326.1, WP_011369820.1, WP_011369608.1, WP_011370791.1, WP_011369481.1, WP_011369482.1, WP_011369483.1, WP_011369484.1, WP_011369486.1, WP_011370763.1, WP_011369452.1, WP_011369964.1

Subsystem: Transport, extracellular